Clusters of the STRING functional association network
Organism: Manihot esculenta

OST-HTH Associated domain, and LURP-one-related: A0A251KD59, A0A2C9UKI4, A0A2C9V265, A0A2C9VDD3, A0A2C9VL64, A0A2C9WNI7
SANT domain, and Interferon-related developmental regulator: A0A251IVT8, A0A251JQT5, A0A251JWL9, A0A2C9U001, A0A2C9U0P7, A0A2C9U1E0, A0A2C9UE78, A0A2C9UEQ9, A0A2C9UI28, A0A2C9UT31, A0A2C9V1H1, A0A2C9V3W7, A0A2C9V5F2, A0A2C9VGT9, A0A2C9VJJ6, A0A2C9VKE2, A0A2C9VLN5, A0A2C9VR08, A0A2C9VR55, A0A2C9VY15, A0A2C9VZL9, A0A2C9WDI3, A0A2C9WK06, A0A2C9WP21, KIN2
Mixed, incl. Interferon-related developmental regulator, and Retromer complex: A0A251JQT5, A0A2C9U1E0, A0A2C9UE78, A0A2C9UEQ9, A0A2C9V1H1, A0A2C9V3W7, A0A2C9V5F2, A0A2C9VJJ6, A0A2C9VKE2, A0A2C9VLN5, A0A2C9VZL9, A0A2C9WP21
Mixed, incl. Arrestin-like, C-terminal, and Retromer, cargo-selective complex: A0A2C9UE78, A0A2C9UEQ9, A0A2C9V1H1, A0A2C9VLN5, A0A2C9WP21
Interferon-related developmental regulator, and Quinone oxidoreductase/zeta-crystallin, conserved site: A0A2C9U1E0, A0A2C9V5F2, A0A2C9VJJ6, A0A2C9VKE2, A0A2C9VZL9
Phosphatidylinositol 3- and 4-kinase, and SANT domain: A0A2C9VGT9, A0A2C9VR08, A0A2C9WDI3, A0A2C9WK06, KIN2
Mixed, incl. AP2/ERF transcription factor ERF/PTI6, and Cortical actin cytoskeleton: A0A2C9UR29, A0A2C9VBA9, A0A2C9VER9, A0A2C9VHJ9, A0A2C9VRB4
Mixed, incl. Ubiquitin-specific protease C-terminal, and Bile acid:sodium symporter: MANES_S012200, A0A2C9U5V3, A0A2C9UAA6, A0A2C9VJN7, A0A2C9VLR6, A0A2C9W071
Mixed, incl. Positive regulation of secondary metabolite biosynthetic process, and Photosystem II assembly: A0A2C9U1U2, A0A2C9UAR1, A0A2C9UBG6, A0A2C9VLC6, A0A2C9VRG9
Myb domain, plants, and ADF/Cofilin: MANES_S079900, A0A251K3G0, A0A251K5N0, A0A251KCQ7, A0A251KF20, A0A251L0K2, A0A2C9U1M3, A0A2C9U5B8, A0A2C9U7A3, A0A2C9UVT4, A0A2C9UW84, A0A2C9UX66, A0A2C9V133, A0A2C9V2L7, A0A2C9V7P5, A0A2C9V968, A0A2C9VB03, A0A2C9VDE5, A0A2C9VEY5, A0A2C9VGA0, A0A2C9VHQ6, A0A2C9VHQ7, A0A2C9VIF5, A0A2C9VL68, A0A2C9VPS2, A0A2C9VUS5, A0A2C9VX51, A0A2C9VZ31, A0A2C9VZ37, A0A2C9VZ40, A0A2C9WD37, A0A2C9WEQ5, A0A2C9WJL4, A0A2C9WM54, A0A2C9WMB5, A0A2C9WN81, A0A2C9WNP7
Myb domain, plants, and ADF/Cofilin: A0A251K3G0, A0A251K5N0, A0A251KCQ7, A0A251KF20, A0A251L0K2, A0A2C9U1M3, A0A2C9U5B8, A0A2C9U7A3, A0A2C9UVT4, A0A2C9UW84, A0A2C9UX66, A0A2C9V133, A0A2C9V2L7, A0A2C9V7P5, A0A2C9V968, A0A2C9VB03, A0A2C9VDE5, A0A2C9VEY5, A0A2C9VGA0, A0A2C9VHQ6, A0A2C9VHQ7, A0A2C9VIF5, A0A2C9VL68, A0A2C9VPS2, A0A2C9VUS5, A0A2C9VZ31, A0A2C9VZ37, A0A2C9VZ40, A0A2C9WEQ5, A0A2C9WJL4, A0A2C9WN81, A0A2C9WNP7
Mixed, incl. Myb family transcription factor MPH1/MOF1, and Myb family transcription factor HRS1-like: A0A251K5N0, A0A251KCQ7, A0A251KF20, A0A2C9U5B8, A0A2C9U7A3, A0A2C9UW84, A0A2C9UX66, A0A2C9V7P5, A0A2C9VEY5, A0A2C9VHQ6, A0A2C9VHQ7, A0A2C9VIF5, A0A2C9VL68, A0A2C9VPS2, A0A2C9VUS5, A0A2C9WJL4, A0A2C9WN81
Myb family transcription factor MPH1/MOF1, and SUMOylation of SUMOylation proteins: A0A251K5N0, A0A251KCQ7, A0A2C9UX66, A0A2C9VHQ6, A0A2C9VL68
Mixed, incl. GCK domain, and Myb family transcription factor MPH1/MOF1: A0A251KF20, A0A2C9U5B8, A0A2C9V7P5, A0A2C9VIF5, A0A2C9WJL4
Transcription factor DIVARICATA-like, and ADF/Cofilin: A0A251K3G0, A0A251L0K2, A0A2C9UVT4, A0A2C9V133, A0A2C9VB03, A0A2C9VGA0, A0A2C9VZ31, A0A2C9VZ37, A0A2C9VZ40, A0A2C9WEQ5, A0A2C9WNP7
Transcription factor DIVARICATA-like, and Protein WUSCHEL-like: A0A251L0K2, A0A2C9UVT4, A0A2C9V133, A0A2C9VZ31, A0A2C9WNP7
Thaumatin family, and Regulation of anthocyanin biosynthetic process: MANES_S079900, A0A2C9VX51, A0A2C9WD37, A0A2C9WM54, A0A2C9WMB5
Mixed, incl. MYB-CC type transfactor, LHEQLE motif, and Stomatal movement: A0A251ITK9, A0A2C9UL21, A0A2C9UUC1, A0A2C9VIG1, A0A2C9VIH3, A0A2C9WIV0
Mixed, incl. Histone H3-K4 demethylation, and Zinc finger protein WIP: A0A2C9TZL1, A0A2C9UIH9, A0A2C9UKI7, A0A2C9V4P1, A0A2C9VSX7, A0A2C9VVL3
Mostly uncharacterized, incl. CLASP N terminal, and Putative zinc finger in N-recognin (UBR box): A0A2C9U300, A0A2C9U4S0, A0A2C9UCP2, A0A2C9UFK6, A0A2C9VAE0, A0A2C9VB48, A0A2C9VEF4, A0A2C9VJ92, A0A2C9VJQ1, A0A2C9VXI5, A0A2C9WAU8, A0A2C9WBK3, A0A2C9WHS0
Mixed, incl. PIN domain, and Arp2/3 complex binding: A0A2C9U300, A0A2C9U4S0, A0A2C9UFK6, A0A2C9VB48, A0A2C9VJQ1, A0A2C9VXI5
Mixed, incl. Sugar transport, and Plastid fission: SWEET19, A0A251JHD7, A0A251KHQ2, A0A251KP14, A0A2C9U3J0, A0A2C9U636, A0A2C9UBF9, A0A2C9UHN7, A0A2C9UHN9, A0A2C9UIU4, A0A2C9UIV2, A0A2C9UJ25, A0A2C9UJY4, A0A2C9UMW6, A0A2C9US29, A0A2C9USA3, A0A2C9UUD2, A0A2C9UWL2, A0A2C9UWY0, A0A2C9V5S6, A0A2C9V826, A0A2C9VE49, A0A2C9VFI6, A0A2C9VHK2, A0A2C9VHV7, A0A2C9VQ83, A0A2C9VQA8, A0A2C9VQB7, A0A2C9VQC4, A0A2C9VQU3, A0A2C9VSB2, A0A2C9VTA6, A0A2C9VTD9, A0A2C9VUH2, A0A2C9VVQ6, A0A2C9VXL9, A0A2C9VY81, A0A2C9W0X4, A0A2C9W1X1, A0A2C9W760, A0A2C9W783, A0A2C9W7D0, A0A2C9WEA5, A0A2C9WGW5, A0A2C9WKN6, ftsZ1
Mixed, incl. Plastid fission, and Sugar transport: SWEET19, A0A251JHD7, A0A251KHQ2, A0A251KP14, A0A2C9U3J0, A0A2C9U636, A0A2C9UBF9, A0A2C9UHN7, A0A2C9UHN9, A0A2C9UIU4, A0A2C9UJ25, A0A2C9UJY4, A0A2C9UMW6, A0A2C9USA3, A0A2C9UUD2, A0A2C9UWL2, A0A2C9V5S6, A0A2C9V826, A0A2C9VE49, A0A2C9VFI6, A0A2C9VHK2, A0A2C9VHV7, A0A2C9VQ83, A0A2C9VQA8, A0A2C9VQC4, A0A2C9VQU3, A0A2C9VTA6, A0A2C9VTD9, A0A2C9VUH2, A0A2C9VVQ6, A0A2C9VXL9, A0A2C9VY81, A0A2C9W0X4, A0A2C9W1X1, A0A2C9W760, A0A2C9W783, A0A2C9W7D0, A0A2C9WEA5, A0A2C9WGW5, A0A2C9WKN6, ftsZ1
Mixed, incl. Plastid fission, and Wax synthase: A0A251KHQ2, A0A251KP14, A0A2C9U3J0, A0A2C9U636, A0A2C9UHN7, A0A2C9UJ25, A0A2C9UMW6, A0A2C9UWL2, A0A2C9V5S6, A0A2C9V826, A0A2C9VE49, A0A2C9VFI6, A0A2C9VHK2, A0A2C9VQU3, A0A2C9VTA6, A0A2C9VUH2, A0A2C9VVQ6, A0A2C9VXL9, A0A2C9VY81, A0A2C9W0X4, A0A2C9W760, A0A2C9W783, A0A2C9W7D0, A0A2C9WEA5, ftsZ1
Plastid fission, and Wax synthase: A0A251KP14, A0A2C9U636, A0A2C9UHN7, A0A2C9UJ25, A0A2C9UWL2, A0A2C9V5S6, A0A2C9V826, A0A2C9VE49, A0A2C9VHK2, A0A2C9VTA6, A0A2C9VUH2, A0A2C9VVQ6, A0A2C9VXL9, A0A2C9VY81, A0A2C9W0X4, A0A2C9W760, A0A2C9W783, A0A2C9W7D0, A0A2C9WEA5, ftsZ1
Plastid fission: A0A2C9U636, A0A2C9UHN7, A0A2C9UJ25, A0A2C9V5S6, A0A2C9VHK2, A0A2C9VTA6, A0A2C9VUH2, A0A2C9VVQ6, A0A2C9W0X4, ftsZ1
Mixed, incl. Cell division topological specificity factor MinE, and Contractile ring: A0A2C9U636, A0A2C9UJ25, A0A2C9VUH2, A0A2C9VVQ6, ftsZ1
Contractile ring, and Asparagine synthase: A0A2C9UWL2, A0A2C9V826, A0A2C9VE49, A0A2C9VXL9, A0A2C9WEA5
Vesicle transport protein SFT2, and Sugar transport: SWEET19, A0A251JHD7, A0A2C9UBF9, A0A2C9UHN9, A0A2C9UIU4, A0A2C9UJY4, A0A2C9USA3, A0A2C9UUD2, A0A2C9VHV7, A0A2C9VQ83, A0A2C9VQA8, A0A2C9VQC4, A0A2C9VTD9, A0A2C9W1X1, A0A2C9WGW5, A0A2C9WKN6
Vesicle transport protein SFT2, and Sugar transport: A0A251JHD7, A0A2C9UBF9, A0A2C9UHN9, A0A2C9UJY4, A0A2C9USA3, A0A2C9VQ83, A0A2C9VQA8, A0A2C9VTD9, A0A2C9W1X1, A0A2C9WGW5, A0A2C9WKN6
Vesicle transport protein SFT2, and Linker histone H1/H5: A0A251JHD7, A0A2C9UHN9, A0A2C9USA3, A0A2C9VTD9, A0A2C9W1X1, A0A2C9WKN6
Sucrose transport, and ABC transporters in lipid homeostasis: A0A2C9UIV2, A0A2C9US29, A0A2C9UWY0, A0A2C9VQB7, A0A2C9VSB2
Sealing of the nuclear envelope (NE) by ESCRT-III, and Endosomal Sorting Complex Required For Transport (ESCRT): MANES_S048800, A0A251IUM3, A0A251L6M7, A0A251LA16, A0A2C9U313, A0A2C9U896, A0A2C9U9B8, A0A2C9U9F1, A0A2C9UAB7, A0A2C9UB97, A0A2C9UBI1, A0A2C9UFR3, A0A2C9UHS8, A0A2C9UJ69, A0A2C9ULH6, A0A2C9ULI6, A0A2C9ULK6, A0A2C9UM95, A0A2C9UMM5, A0A2C9UNB4, A0A2C9UTY9, A0A2C9UV67, A0A2C9UW19, A0A2C9UXE2, A0A2C9UY05, A0A2C9UYE0, A0A2C9V1J4, A0A2C9V1X1, A0A2C9V4V9, A0A2C9V4X2, A0A2C9VCK0, A0A2C9VEL7, A0A2C9VGI8, A0A2C9VJQ7, A0A2C9VLL4, A0A2C9VNK1, A0A2C9VQ23, A0A2C9VQJ1, A0A2C9VS87, A0A2C9VWV7, A0A2C9VYF0, A0A2C9VYF8, A0A2C9VYP4, A0A2C9W2N0, A0A2C9W3A8, A0A2C9W404, A0A2C9W4C7, A0A2C9W4G8, A0A2C9W4V2, A0A2C9W5C3, A0A2C9W5F3, A0A2C9W6A1, A0A2C9W770, A0A2C9WBI6, A0A2C9WBL9, A0A2C9WGP3, A0A2C9WKZ2, A0A2C9WMB4, A0A2C9WMX1
Endosomal Sorting Complex Required For Transport (ESCRT), and Regulator of Vps4 activity in the MVB pathway: MANES_S048800, A0A251IUM3, A0A251L6M7, A0A251LA16, A0A2C9U313, A0A2C9U896, A0A2C9U9B8, A0A2C9U9F1, A0A2C9UAB7, A0A2C9UB97, A0A2C9UBI1, A0A2C9UFR3, A0A2C9UHS8, A0A2C9UJ69, A0A2C9ULH6, A0A2C9ULK6, A0A2C9UMM5, A0A2C9UNB4, A0A2C9UTY9, A0A2C9UV67, A0A2C9UXE2, A0A2C9UY05, A0A2C9UYE0, A0A2C9V1J4, A0A2C9V1X1, A0A2C9V4X2, A0A2C9VCK0, A0A2C9VEL7, A0A2C9VGI8, A0A2C9VJQ7, A0A2C9VLL4, A0A2C9VNK1, A0A2C9VQ23, A0A2C9VQJ1, A0A2C9VS87, A0A2C9VWV7, A0A2C9VYF0, A0A2C9VYF8, A0A2C9VYP4, A0A2C9W2N0, A0A2C9W3A8, A0A2C9W4C7, A0A2C9W4G8, A0A2C9W4V2, A0A2C9W5C3, A0A2C9W5F3, A0A2C9W6A1, A0A2C9W770, A0A2C9WBL9, A0A2C9WGP3, A0A2C9WKZ2, A0A2C9WMB4, A0A2C9WMX1
Endosomal Sorting Complex Required For Transport (ESCRT), and Regulator of Vps4 activity in the MVB pathway: MANES_S048800, A0A251IUM3, A0A251L6M7, A0A251LA16, A0A2C9U896, A0A2C9U9B8, A0A2C9U9F1, A0A2C9UAB7, A0A2C9UB97, A0A2C9UBI1, A0A2C9UFR3, A0A2C9UHS8, A0A2C9ULH6, A0A2C9ULK6, A0A2C9UMM5, A0A2C9UNB4, A0A2C9UTY9, A0A2C9UV67, A0A2C9UXE2, A0A2C9UY05, A0A2C9UYE0, A0A2C9V1J4, A0A2C9V1X1, A0A2C9V4X2, A0A2C9VCK0, A0A2C9VEL7, A0A2C9VGI8, A0A2C9VJQ7, A0A2C9VLL4, A0A2C9VQJ1, A0A2C9VS87, A0A2C9VWV7, A0A2C9VYF0, A0A2C9VYF8, A0A2C9VYP4, A0A2C9W2N0, A0A2C9W3A8, A0A2C9W4C7, A0A2C9W4G8, A0A2C9W4V2, A0A2C9W5C3, A0A2C9W5F3, A0A2C9W6A1, A0A2C9W770, A0A2C9WBL9, A0A2C9WKZ2, A0A2C9WMB4, A0A2C9WMX1
Endosomal Sorting Complex Required For Transport (ESCRT), and Regulator of Vps4 activity in the MVB pathway: MANES_S048800, A0A251IUM3, A0A251L6M7, A0A251LA16, A0A2C9U896, A0A2C9U9B8, A0A2C9U9F1, A0A2C9UAB7, A0A2C9UB97, A0A2C9UBI1, A0A2C9UFR3, A0A2C9UHS8, A0A2C9ULK6, A0A2C9UMM5, A0A2C9UNB4, A0A2C9UTY9, A0A2C9UV67, A0A2C9UXE2, A0A2C9UY05, A0A2C9V1J4, A0A2C9V1X1, A0A2C9V4X2, A0A2C9VCK0, A0A2C9VEL7, A0A2C9VGI8, A0A2C9VJQ7, A0A2C9VLL4, A0A2C9VQJ1, A0A2C9VS87, A0A2C9VWV7, A0A2C9VYF0, A0A2C9VYF8, A0A2C9VYP4, A0A2C9W2N0, A0A2C9W3A8, A0A2C9W4C7, A0A2C9W4G8, A0A2C9W4V2, A0A2C9W5C3, A0A2C9W5F3, A0A2C9W6A1, A0A2C9W770, A0A2C9WBL9
Endosomal Sorting Complex Required For Transport (ESCRT): MANES_S048800, A0A251IUM3, A0A251L6M7, A0A251LA16, A0A2C9U896, A0A2C9U9B8, A0A2C9U9F1, A0A2C9UB97, A0A2C9UBI1, A0A2C9UFR3, A0A2C9UHS8, A0A2C9ULK6, A0A2C9UMM5, A0A2C9UNB4, A0A2C9UV67, A0A2C9UXE2, A0A2C9UY05, A0A2C9V1J4, A0A2C9V1X1, A0A2C9V4X2, A0A2C9VCK0, A0A2C9VEL7, A0A2C9VGI8, A0A2C9VJQ7, A0A2C9VLL4, A0A2C9VQJ1, A0A2C9VS87, A0A2C9VWV7, A0A2C9VYF0, A0A2C9VYF8, A0A2C9VYP4, A0A2C9W2N0, A0A2C9W4C7, A0A2C9W4G8, A0A2C9W4V2, A0A2C9W5C3, A0A2C9W5F3, A0A2C9W770
Endosomal Sorting Complex Required For Transport (ESCRT): MANES_S048800, A0A251IUM3, A0A251L6M7, A0A251LA16, A0A2C9U896, A0A2C9U9F1, A0A2C9UB97, A0A2C9UBI1, A0A2C9UFR3, A0A2C9UHS8, A0A2C9UMM5, A0A2C9UNB4, A0A2C9UV67, A0A2C9UXE2, A0A2C9UY05, A0A2C9V1J4, A0A2C9V1X1, A0A2C9V4X2, A0A2C9VCK0, A0A2C9VEL7, A0A2C9VJQ7, A0A2C9VLL4, A0A2C9VQJ1, A0A2C9VS87, A0A2C9VWV7, A0A2C9VYF8, A0A2C9VYP4, A0A2C9W2N0, A0A2C9W4C7, A0A2C9W4G8, A0A2C9W4V2, A0A2C9W5C3, A0A2C9W770
tRNA methyltransferase activity, and Dihydrouridine synthase (Dus): A0A251IPB7, A0A251IXJ0, A0A2C9U6U2, A0A2C9U995, A0A2C9U9J4, A0A2C9UB78, A0A2C9UDX3, A0A2C9UGW5, A0A2C9UMC6, A0A2C9UQ68, A0A2C9UQW4, A0A2C9UVH8, A0A2C9UW32, A0A2C9UZD6, A0A2C9UZK7, A0A2C9UZQ9, A0A2C9V9K3, A0A2C9V9R3, A0A2C9VAG5, A0A2C9VDG9, A0A2C9VES9, A0A2C9VFZ6, A0A2C9VMX3, A0A2C9VTN7, A0A2C9VWB8, A0A2C9VWR7, A0A2C9VYS5, A0A2C9W1S4, A0A2C9W6Q4, A0A2C9WB88, A0A2C9WF84, A0A2C9WG51, A0A2C9WJ05, A0A2C9WJE9
Endosomal Sorting Complex Required For Transport (ESCRT): MANES_S048800, A0A251IUM3, A0A251LA16, A0A2C9U896, A0A2C9U9F1, A0A2C9UB97, A0A2C9UBI1, A0A2C9UFR3, A0A2C9UNB4, A0A2C9UV67, A0A2C9UXE2, A0A2C9UY05, A0A2C9V1J4, A0A2C9V1X1, A0A2C9V4X2, A0A2C9VCK0, A0A2C9VJQ7, A0A2C9VLL4, A0A2C9VS87, A0A2C9VWV7, A0A2C9VYF8, A0A2C9VYP4, A0A2C9W2N0, A0A2C9W4C7, A0A2C9W4G8, A0A2C9W4V2, A0A2C9W5C3, A0A2C9W770
